Pathway: alpha-Linolenic acid metabolism - Pseudomonas siliginis
KEGG pathway psii00592
Organism: Pseudomonas siliginis (Prokaryotes > Bacteria > other Gammaproteobacteria > Pseudomonas)
Derived from the reference map by orthology, which does not show that the pathway is active here.
Only part of this genome's gene assignments is listed here.
Class: Metabolism > Lipid metabolism

[Reactions]
3-Oxo-OPC8-CoA => OPC6-CoA. OPC6-CoA + Acetyl-CoA <=> CoA + 3-Oxo-OPC8-CoA (R07891, EC 2.3.1.16). Catalysed by acetyl-CoA acyltransferase: fadA (NF676_18470), NF676_19455.
3-Oxo-OPC6-CoA => OPC4-CoA. OPC4-CoA + Acetyl-CoA <=> CoA + 3-Oxo-OPC6-CoA (R07895, EC 2.3.1.16). Catalysed by acetyl-CoA acyltransferase: fadA, NF676_19455.
3-Oxo-OPC4-CoA => (+)-7-Isojasmonic acid CoA. (+)-7-Isojasmonic acid CoA + Acetyl-CoA <=> CoA + 3-Oxo-OPC4-CoA (R07899, EC 2.3.1.16). Catalysed by acetyl-CoA acyltransferase: fadA, NF676_19455.
